EMBL GEMs Caloramator quimbayensis USBA 833: Nucleotides and nucleic acids
Organism: Caloramator quimbayensis USBA 833
5 reactions and 1 gene.
The model file names no subsystems; reactions are grouped by the subsystem or pathway that their identifiers have in BiGG, VMH, KEGG or MetaCyc, so a group may be only a fragment of its pathway.

- H2O + 3'-AMP → Adenosine + Phosphate in the cytosol. 3  nucleotidase  3  AMP (EC 3.1.3.6), encoded by WP_078696651.1.
- H2O + 3'-UMP → Phosphate + Uridine in the cytosol. 3  nucleotidase  3  UMP (EC 3.1.3.6), encoded by WP_078696651.1.
- H2O + 3'-cmp → Cytidine + Phosphate in the cytosol. 3  nucleotidase  3  cMP (EC 3.1.3.6), encoded by WP_078696651.1.
- H2O + 3'-GMP → Guanosine + Phosphate in the cytosol. 3  nucleotidase  guanosine 3  phosphate (EC 3.1.3.6), encoded by WP_078696651.1.
- 2 H2O + O2 + Urate → Allantoin + CO2 + Hydrogen peroxide in the cytosol. Uricase (EC 1.7.3.3), no gene assigned.